# beta-Lactam resistance - Megasphaera stantonii
KEGG pathway meg01501
Organism: Megasphaera stantonii (Prokaryotes > Bacteria > other Bacillota > Megasphaera)
Projected from a reference pathway through KEGG orthologs, so not all of it need apply to this organism.
Class: Human Diseases > Drug resistance: antimicrobial

The beta-lactam antibiotics are the most widely used group of antibiotics, which exert their effect by interfering with the structural crosslinking of peptidoglycans in bacterial cell walls. Over the past decades, a rapid increase in the number of beta-lactam-resistant clinical isolates is observed. Bacterial resistance to beta-lactam antibiotics can be achieved by any of the following strategies: producing inactivating enzymes called beta-lactamases, altering the beta-lactam targets of penicillin-binding proteins (PBPs), reducing transport of beta-lactams into the periplasmic space via changes in porins, and using the mechanisms for exclusion of beta-lactams by way of efflux pumps. Resistance may result from intrinsic properties of organisms, through gene mutations, and through plasmid- and transposon-specified genes.

## Interactions and regulation (reference wiring, genes placed by orthology)
- DKB62_04450 [penP] inhibits beta-Lactam antibiotics.
- beta-Lactam antibiotics inhibits DKB62_04595 [mrcA] and mrdA.
- beta-Lactam antibiotics indirectly activates DKB62_06025 [oppA] group (DKB62_06025 [oppA], DKB62_06045 [oppB], DKB62_06040 [oppC], DKB62_06035 [oppD], DKB62_06030 [oppF]).
- beta-Lactam antibiotics activates DKB62_05610 [blaR1].
- DKB62_06025 [oppA] group indirectly activates DKB62_07445 [nagZ].

## Genes
- DKB62_07445: beta-N-acetylhexosaminidase [K01207; EC 3.2.1.52]
- DKB62_06025: peptide ABC transporter substrate-binding protein [K15580]
- DKB62_06045: ABC transporter permease [K15581]
- DKB62_06040: ABC transporter permease [K15582]
- DKB62_06035: ABC transporter ATP-binding protein [K15583]
- DKB62_06030: ABC transporter ATP-binding protein [K10823]
- DKB62_05610: penicillin binding protein transpeptidase domain-containing protein [K02172]
- DKB62_04450: serine hydrolase [K17836; EC 3.5.2.6]
- DKB62_04595: penicillin-binding protein 1A [K05366; EC 2.4.99.28, 3.4.16.4]
- mrdA (DKB62_11675): penicillin-binding protein 2 [K05515; EC 3.4.16.4]
